One subsystem of EMBL GEMs Hydrocarboniphaga daqingensis CGMCC 1 7049, a genome-scale metabolic model of Hydrocarboniphaga daqingensis CGMCC 1 7049: 4 reactions and 2 genes.
The model file names no subsystems; reactions are grouped by the subsystem or pathway that their identifiers have in BiGG, VMH, KEGG or MetaCyc, so a group may be only a fragment of its pathway.

reaction | equation | compartment | EC | gene rule | PMID
4-aminobutyrate/glutamate antiport | 4-Aminobutanoate [cytosol] + L-Glutamate [extracellular space] ⇌ L-Glutamate [cytosol] + 4-Aminobutanoate [extracellular space] | several | - | - | -
3-hydroxycinnamic acid transport via proton symport, reversible | 3-hydroxycinnamic acid [extracellular space] + H+ [extracellular space] ⇌ 3-hydroxycinnamic acid [cytosol] + H+ [cytosol] | several | - | WP_072899628.1 | -
3-(3-hydroxyphenyl)propionate transport via proton symport, reversible | 3-(3-hydroxy-phenyl)propionate [extracellular space] + H+ [extracellular space] ⇌ 3-(3-hydroxy-phenyl)propionate [cytosol] + H+ [cytosol] | several | - | WP_072899628.1 | -
3-phenylpropionate transport via proton symport, reversible | H+ [extracellular space] + Phenylpropanoate [extracellular space] ⇌ H+ [cytosol] + Phenylpropanoate [cytosol] | several | - | WP_072897777.1 | -

Genes: WP_072899628.1, WP_072897777.1

Subsystem: Putative Transporters